cycloartenol biosynthesis

Organism: Lactuca sativa
Source: LettuceCyc enzyme list, placed on PMN pathways by enzyme name (computationally predicted pathway/genome database)

Identifier: PWY-8028
Pathway class: Sterol Biosynthesis; Triterpenoid Biosynthesis
Linked pathways: cycloartenol -> ergosterol biosynthesis II; (3S)-2,3-epoxy-2,3-dihydrosqualene -> epoxysqualene biosynthesis
Evidence in the reference record: experimental
References: PMID 18154734

Summary (from the reference record of this pathway):
Oxidosqualene cyclases (OSCs) are among the most conserved sterol bosynthetic enzymes at the sequence level, and homologues have been detected in all species capable of sterol synthesis. There are two main types of sterols-producing OSCs based on the end product of the cyclization: EC 5.4.99.7, lanosterol synthase, which is found in animals, fungi, choanozoa, trypanosomatids, dinoflagellates, and some bacteria such as Methylococcus capsulatus; and EC 5.4.99.8, cycloartenol synthase, which is found in higher plants, red and green algae, amoebozoa, diatoms, euglenids, heterolobosea and some bacteria such as Stigmatella aurantiaca (see cycloartenol biosynthesis) [PMID 12519197, 24596261]. A rare third type is EC 5.4.99.47, parkeol synthase [PMID 21526825]. The reaction catalyzed by OSCs is remarkably complex [PMID 16754609]. The key steps in the cyclization include: 1. Positioning of squalene 2,3-epoxide in a prefolded configuration within the active site. 2. Protonation of the epoxide group by a catalytic acid. 3. Ring formation, during which cation intermediates are stabilized by cation–π interactions with aromatic residues of the active site, followed by migration of the cation out to C20. 4. Skeletal rearrangement via hydride- and methyl-shifts (largely spontaneous) as the proton migrates back to a region of high π-electron density around the B/C rings. 5. Deprotonation by basic residues to quench the final protosteryl cation; the position of the deprotonation determines the OSC product (lanosterol versus cycloartenol). It has been proposed that the ancestral sterol biosynthesis pathway produced cycloartenol as a final product, and that the evolution of the pathway beyond cycloartenol took place only as a result of the rising concentrations of oxygen in the atmosphere following the onset of photosynthesis [PMID 9383366].

Reaction steps:
1. (3S)-2,3-epoxy-2,3-dihydrosqualene => cycloartenol (EC 5.4.99.8; CYCLOARTENOL-SYNTHASE-RXN)
   enzyme: cycloartenol synthase, encoded by LSAT_1_V5_GN_4_134000, LSAT_1_V5_GN_5_80860, LSAT_1_V5_GN_5_149840, LSAT_1_V5_GN_0_3241

Genes (4): LSAT_1_V5_GN_4_134000, LSAT_1_V5_GN_5_80860, LSAT_1_V5_GN_5_149840, LSAT_1_V5_GN_0_3241
